L-tryptophan biosynthesis in Salinivirga cyanobacteriivorans

Class: Amino-acid biosynthesis. Proteins placed by automatic annotation (unreviewed entries).

Sub-pathway: L-tryptophan from chorismate
Step 2 of 5: anthranilate phosphoribosyltransferase (EC 2.4.2.18). Genes: trpD2 (L21SP5_02734, A0A0S2I2D0)
  N-(5-phospho-beta-D-ribosyl)anthranilate + diphosphate = 5-phospho-alpha-D-ribose 1-diphosphate + anthranilate [RHEA:11768]
Step 3 of 5: phosphoribosylanthranilate isomerase (EC 5.3.1.24). Genes: trpF (L21SP5_02736, A0A0S2I299)
  N-(5-phospho-beta-D-ribosyl)anthranilate = 1-(2-carboxyphenylamino)-1-deoxy-D-ribulose 5-phosphate [RHEA:21540]
Step 4 of 5: indole-3-glycerol-phosphate synthase (EC 4.1.1.48). Genes: trpC (L21SP5_02735, A0A0S2I1Z1)
  1-(2-carboxyphenylamino)-1-deoxy-D-ribulose 5-phosphate + H(+) = (1S,2R)-1-C-(indol-3-yl)glycerol 3-phosphate + CO2 + H2O [RHEA:23476]
Step 5 of 5: tryptophan synthase (EC 4.2.1.20). Genes: trpB (L21SP5_02737, A0A0S2I1S6), trpA (L21SP5_02738, A0A0S2I1W5)
  (1S,2R)-1-C-(indol-3-yl)glycerol 3-phosphate + L-serine = D-glyceraldehyde 3-phosphate + L-tryptophan + H2O [RHEA:10532]
